Organism: Nanosynbacter lyticus. Proteins placed by automatic annotation (unreviewed entries).

Sub-pathway: carbamoyl phosphate from L-arginine
Step 1 of 2: arginine deiminase (EC 3.5.3.6). Genes: arcA (TM7x_03440, A0A6S4GRF6)
  L-arginine + H2O = L-citrulline + NH4(+) [RHEA:19597]

Pathway: L-arginine degradation via ADI pathway (amino-acid degradation) in Nanosynbacter lyticus.
